Pathway: Steroid biosynthesis - Nitrospira moscoviensis
KEGG pathway nmv00100
Organism: Nitrospira moscoviensis (Prokaryotes > Bacteria > Nitrospirota > Nitrospira)
Genes are placed on KEGG's reference pathway by orthology. The organism may not use every step.
Class: Metabolism > Lipid metabolism

[Reactions]
trans,trans-Farnesyl diphosphate => Presqualene diphosphate. 2 trans,trans-Farnesyl diphosphate <=> Diphosphate + Presqualene diphosphate (R00702, EC 2.5.1.21). Catalysed by farnesyl-diphosphate farnesyltransferase: NITMOv2_1134.
Presqualene diphosphate => Squalene. Presqualene diphosphate + NADPH + H+ <=> Diphosphate + Squalene + NADP+ (R02872, EC 2.5.1.21). Catalysed by farnesyl-diphosphate farnesyltransferase: NITMOv2_1134.
